Selenocompound metabolism - Emergencia timonensis
KEGG pathway etm00450
Organism: Emergencia timonensis (Prokaryotes > Bacteria > Clostridia > Emergencia)
Projected from a reference pathway through KEGG orthologs, so not all of it need apply to this organism.
Class: Metabolism > Metabolism of other amino acids

Reactions
L-Selenocystathionine => Selenohomocysteine. L-Selenocystathionine + H2O <=> Selenohomocysteine + Ammonia + Pyruvate (R04941, EC 4.4.1.13). Catalysed by cysteine-S-conjugate beta-lyase: cblA2 (CE91St48_32940).
Selenohomocysteine => L-Selenomethionine. Selenohomocysteine + 5-Methyltetrahydropteroyltri-L-glutamate <=> L-Selenomethionine + Tetrahydropteroyltri-L-glutamate (R09365, EC 2.1.1.13). Catalysed by 5-methyltetrahydrofolate--homocysteine methyltransferase: metH (CE91St48_18400).
L-Selenomethionine => Selenomethionyl-tRNA(Met). ATP + L-Selenomethionine + tRNA(Met) <=> AMP + Diphosphate + Selenomethionyl-tRNA(Met) (R04773, EC 6.1.1.10). Catalysed by methionyl-tRNA synthetase: metG (CE91St48_07720).
Selenite => Hydrogen selenide. Hydrogen selenide + 3 NADP+ + 3 H2O <=> Selenite + 3 NADPH + 5 H+ (R03596, EC 1.8.1.9). Catalysed by thioredoxin reductase (NADPH): trxB2 (CE91St48_15950), CE91St48_18110, CE91St48_20430.
Methylselenic acid => Methaneselenol. 2 NADPH + 2 H+ + Methylselenic acid <=> 2 NADP+ + 2 H2O + Methaneselenol (R09372, EC 1.8.1.9). Catalysed by thioredoxin reductase (NADPH): trxB2, CE91St48_18110, CE91St48_20430.
